Protein homeostasis > ubiquitin-proteasome system > 26S proteasome > 19S regulatory particle > base subcomplex > regulatory component RPT6
Beta vulgaris subsp. vulgaris, MapMan bin assignment (MapMan store resource 534)

Identifier: 19.2.5.2.1.6
Parent bin: Protein homeostasis > ubiquitin-proteasome system > 26S proteasome > 19S regulatory particle > base subcomplex

Genes assigned to this bin (2):
- bv2_043290_fxsa
- bv8_195300_puof
